Organism: Ascobolus immersus RN42. Proteins placed by automatic annotation (unreviewed entries).

Sub-pathway: protein N(6)-(lipoyl)lysine from octanoyl-[acyl-carrier-protein]
Step 2 of 2: lipoyl synthase (EC 2.8.1.8). Genes: BJ508DRAFT_413086 (A0A3N4IIU7)
  [[Fe-S] cluster scaffold protein carrying a second [4Fe-4S](2+) cluster] + N(6)-octanoyl-L-lysyl-[protein] + 2 oxidized [2Fe-2S]-[ferredoxin] + 2 S-adenosyl-L-methionine + 4 H(+) = [[Fe-S] cluster scaffold protein] + N(6)-[(R)-dihydrolipoyl]-L-lysyl-[protein] + 4 Fe(3+) + 2 hydrogen sulfide + 2 5'-deoxyadenosine + 2 L-methionine + 2 reduced [2Fe-2S]-[ferredoxin] [RHEA:16585]

Not placed at a step:
Other members. Genes: BJ508DRAFT_199977 (A0A3N4IEZ6)

Pathway: protein lipoylation via endogenous pathway (protein modification) in Ascobolus immersus RN42.
